One subsystem of EMBL GEMs Pseudomonas psychrotolerans PRS08 11306, a genome-scale metabolic model of Pseudomonas psychrotolerans PRS08 11306: 3 reactions and 2 genes.
The model file names no subsystems; reactions are grouped by the subsystem or pathway that their identifiers have in BiGG, VMH, KEGG or MetaCyc, so a group may be only a fragment of its pathway.

reaction | equation | compartment | EC | gene rule | PMID
Dihydroneopterin aldolase | Dihydroneopterin → Glycolaldehyde + 2 Amino 4 hydroxy 6 hydroxymethyl 7 8 dihydropteridine | cytosol | - | - | -
Dihydropteroate synthase | 4-Aminobenzoate + 2 Amino 4 hydroxy 6 hydroxymethyl 7 8 dihydropteridine → Dihydropteroate + H2O | cytosol | - | WP_074529850.1 | -
PABB | Chorismate + Ammonium → 4-amino-4-deoxychorismate + H2O | cytosol | 2.6.1.85 | WP_074528316.1 | -

Subsystem: Folate biosynthesis